A KEGG organism pathway
Organism: Pseudomonas ogarae SWRI108 (Prokaryotes > Bacteria > other Gammaproteobacteria > Pseudomonas)
The steps and any description are KEGG's general ones. This genome's genes are matched to them by orthology.

Reaction sequence 1 (genes listed for only part of it):
1) L-Glutamate => 4-Aminobutanoate. Reaction R00261. No gene is listed for this step.
2) 4-Aminobutanoate <=> Succinate semialdehyde. 4-Aminobutanoate + 2-Oxoglutarate <=> Succinate semialdehyde + L-Glutamate (R01648, EC 2.6.1.19). Catalysed by 4-aminobutyrate aminotransferase: HU749_014840; 4-aminobutyrate aminotransferase / (S)-3-amino-2-methylpropionate transaminase / 5-aminovalerate transaminase: gabT (HU749_018570); 5-aminovalerate/4-aminobutyrate aminotransferase: gabT (HU749_001810).
3) Succinate semialdehyde => Succinate. Succinate semialdehyde + NAD+ + H2O <=> Succinate + NADH + H+ (R00713, EC 1.2.1.16, 1.2.1.24). Catalysed by succinate-semialdehyde dehydrogenase / glutarate-semialdehyde dehydrogenase: gabD (HU749_001805), HU749_012015, HU749_013020, HU749_018595; succinate-semialdehyde dehydrogenase: HU749_012365. Alternatively: Succinate semialdehyde + NADP+ + H2O <=> Succinate + NADPH + H+ (R00714, EC 1.2.1.16, 1.2.1.79). Catalysed by succinate-semialdehyde dehydrogenase / glutarate-semialdehyde dehydrogenase: gabD, HU749_012015, HU749_013020, HU749_018595; succinate-semialdehyde dehydrogenase: HU749_012365.

Reaction sequence 2 (genes listed for only part of it):
1) Acetyl-CoA <=> Acetoacetyl-CoA. 2 Acetyl-CoA <=> CoA + Acetoacetyl-CoA (R00238, EC 2.3.1.9). Catalysed by acetyl-CoA C-acetyltransferase: HU749_004335, HU749_011345, HU749_012000, HU749_015915, HU749_021115.
2) Acetoacetyl-CoA + Acetyl-CoA => (S)-3-Hydroxy-3-methylglutaryl-CoA. Reaction R01978. No gene is listed for this step.
3) (S)-3-Hydroxy-3-methylglutaryl-CoA => Acetoacetate + Acetyl-CoA. (S)-3-Hydroxy-3-methylglutaryl-CoA <=> Acetyl-CoA + Acetoacetate (R01360, EC 4.1.3.4). Catalysed by hydroxymethylglutaryl-CoA lyase: HU749_011055.
4) Acetoacetate <=> (R)-3-Hydroxybutanoate. (R)-3-Hydroxybutanoate + NAD+ <=> Acetoacetate + NADH + H+ (R01361, EC 1.1.1.30). Catalysed by 3-hydroxybutyrate dehydrogenase: HU749_011660.
5) From the product of step 3: Acetoacetate => Acetone. Reaction R01366. No gene is listed for this step.

Further reactions:
- Acetoacetate <=> Acetoacetyl-CoA. Succinyl-CoA + Acetoacetate <=> Succinate + Acetoacetyl-CoA (R00410, EC 2.8.3.5). Catalysed by 3-oxoacid CoA-transferase subunit A: HU749_011355; 3-oxoacid CoA-transferase subunit B: HU749_011350.
- Acetoacetate => Acetoacetyl-CoA. ATP + Acetoacetate + CoA <=> AMP + Diphosphate + Acetoacetyl-CoA (R01357, EC 6.2.1.16). Catalysed by acetoacetyl-CoA synthetase: HU749_011655.
- Succinate <=> Fumarate. Quinone + Succinate <=> Hydroquinone + Fumarate (R02164, EC 1.3.5.1). Catalysed by succinate dehydrogenase flavoprotein subunit: sdhA (HU749_021835); succinate dehydrogenase iron-sulfur subunit: HU749_021830; succinate dehydrogenase cytochrome b subunit: sdhC (HU749_021845); succinate dehydrogenase membrane anchor subunit: sdhD (HU749_021840).
- (R)-Malate <=> Pyruvate. (R)-Malate + NAD+ <=> Pyruvate + CO2 + NADH + H+ (R00215, EC 1.1.1.83). Catalysed by tartrate dehydrogenase/decarboxylase / D-malate dehydrogenase: HU749_018590.
- Pyruvate => (S)-2-Acetolactate. (S)-2-Acetolactate + CO2 <=> 2 Pyruvate (R00226, EC 2.2.1.6). Catalysed by acetolactate synthase I/II/III large subunit: HU749_013310, HU749_023725, HU749_025250; acetolactate synthase I/III small subunit: ilvN (HU749_025245).
- (R)-Acetoin <=> (R,R)-Butane-2,3-diol. (R,R)-Butane-2,3-diol + NAD+ <=> (R)-Acetoin + NADH + H+ (R02946, EC 1.1.1.4). Catalysed by (R,R)-butanediol dehydrogenase / meso-butanediol dehydrogenase / diacetyl reductase: HU749_017280.
- Diacetyl => (R)-Acetoin. (R)-Acetoin + NAD+ <=> Diacetyl + NADH + H+ (R02855, EC 1.1.1.303). Catalysed by (R,R)-butanediol dehydrogenase / meso-butanediol dehydrogenase / diacetyl reductase: HU749_017280.
- Diacetyl => (S)-Acetoin. Diacetyl + NADH + H+ <=> (S)-Acetoin + NAD+ (R09078, EC 1.1.1.304). Catalysed by meso-butanediol dehydrogenase / (S,S)-butanediol dehydrogenase / diacetyl reductase: HU749_016680.
- (S)-Acetoin <=> (S,S)-Butane-2,3-diol. (S,S)-Butane-2,3-diol + NAD+ <=> (S)-Acetoin + NADH + H+ (R03707, EC 1.1.1.76). Catalysed by meso-butanediol dehydrogenase / (S,S)-butanediol dehydrogenase / diacetyl reductase: HU749_016680.
- Butanoyl-CoA => Crotonoyl-CoA. Butanoyl-CoA + FAD <=> FADH2 + Crotonoyl-CoA (R01175, EC 1.3.8.1). Catalysed by butyryl-CoA dehydrogenase: HU749_015910.
- Crotonoyl-CoA <=> (S)-3-Hydroxybutanoyl-CoA. (S)-3-Hydroxybutanoyl-CoA <=> Crotonoyl-CoA + H2O (R03026, EC 4.2.1.17). Catalysed by enoyl-CoA hydratase: HU749_015905; 3-hydroxyacyl-CoA dehydrogenase / enoyl-CoA hydratase / 3-hydroxybutyryl-CoA epimerase: HU749_021110; 3-hydroxyacyl-CoA dehydrogenase / enoyl-CoA hydratase / 3-hydroxybutyryl-CoA epimerase / enoyl-CoA isomerase: fadB (HU749_010515).
- (S)-3-Hydroxybutanoyl-CoA <=> Acetoacetyl-CoA. (S)-3-Hydroxybutanoyl-CoA + NAD+ <=> Acetoacetyl-CoA + NADH + H+ (R01975, EC 1.1.1.35). Catalysed by 3-hydroxyacyl-CoA dehydrogenase / enoyl-CoA hydratase / 3-hydroxybutyryl-CoA epimerase: HU749_021110; 3-hydroxyacyl-CoA dehydrogenase / enoyl-CoA hydratase / 3-hydroxybutyryl-CoA epimerase / enoyl-CoA isomerase: fadB; 3-hydroxyacyl-CoA dehydrogenase: HU749_012005.
- (S)-3-Hydroxybutanoyl-CoA <=> Acetoacetyl-CoA. (S)-3-Hydroxybutanoyl-CoA + NADP+ <=> Acetoacetyl-CoA + NADPH + H+ (R01976, EC 1.1.1.157). Catalysed by 3-hydroxybutyryl-CoA dehydrogenase: HU749_013085.
- (S)-3-Hydroxybutanoyl-CoA <=> (R)-3-Hydroxybutanoyl-CoA (R03276, EC 5.1.2.3). Catalysed by 3-hydroxyacyl-CoA dehydrogenase / enoyl-CoA hydratase / 3-hydroxybutyryl-CoA epimerase: HU749_021110; 3-hydroxyacyl-CoA dehydrogenase / enoyl-CoA hydratase / 3-hydroxybutyryl-CoA epimerase / enoyl-CoA isomerase: fadB.
- (R)-3-Hydroxybutanoyl-CoA <=> Crotonoyl-CoA. (R)-3-Hydroxybutanoyl-CoA <=> Crotonoyl-CoA + H2O (R03027, EC 4.2.1.55). Catalysed by 3-hydroxybutyryl-CoA dehydratase: HU749_007710.
- (R)-3-Hydroxybutanoyl-CoA <=> Poly-beta-hydroxybutyrate. n (R)-3-Hydroxybutanoyl-CoA <=> Poly-beta-hydroxybutyrate + n CoA (R04254, EC 2.3.1.304). Catalysed by poly[(R)-3-hydroxyalkanoate] polymerase subunit PhaC: phaC (HU749_003035), phaC (HU749_003045).
- 2-Hydroxyglutarate <=> 2-Hydroxyglutaryl-CoA. Acetyl-CoA + 2-Hydroxyglutarate <=> Acetate + 2-Hydroxyglutaryl-CoA (R04000, EC 2.8.3.12). Catalysed by glutaconate CoA-transferase, subunit A: HU749_007885; glutaconate CoA-transferase, subunit B: HU749_007890.
- Succinyl-CoA <=> Succinate. Succinyl-CoA + Acetate <=> Acetyl-CoA + Succinate (R10343, EC 2.8.3.18). Catalysed by succinyl-CoA:acetate CoA-transferase: HU749_001650.
- meso-2,3-Butanediol <=> (S)-Acetoin. meso-2,3-Butanediol + NAD+ <=> (S)-Acetoin + NADH + H+ (R10504, EC 1.1.1.-). Catalysed by (R,R)-butanediol dehydrogenase / meso-butanediol dehydrogenase / diacetyl reductase: HU749_017280.
- meso-2,3-Butanediol <=> (R)-Acetoin. meso-2,3-Butanediol + NAD+ <=> (R)-Acetoin + NADH + H+ (R10505, EC 1.1.1.-). Catalysed by meso-butanediol dehydrogenase / (S,S)-butanediol dehydrogenase / diacetyl reductase: HU749_016680.

The pathway described above: Butanoate metabolism - Pseudomonas ogarae SWRI108
KEGG pathway pza00650
Class: Metabolism > Carbohydrate metabolism
